Organism: Fontibacillus panacisegetis. Proteins placed by automatic annotation (unreviewed entries).

Member: preQ1 synthase (EC 1.7.1.13). Genes: queF (SAMN04488542_12067, A0A1G7Q079), queF (FHR92_002356, A0A7W3STP0)
  7-aminomethyl-7-carbaguanine + 2 NADP(+) = 7-cyano-7-carbaguanine + 2 NADPH + 3 H(+) [RHEA:13409]
Member: tRNA-guanosine(34) preQ1 transglycosylase (EC 2.4.2.29). Genes: tgt (SAMN04488542_12119, A0A1G7Q7Y7), tgt (FHR92_005356, A0A7W3XUN7)
  7-aminomethyl-7-carbaguanine + guanosine(34) in tRNA = 7-aminomethyl-7-carbaguanosine(34) in tRNA + guanine [RHEA:24104]
Member: S-adenosylmethionine:tRNA ribosyltransferase-isomerase (EC 2.4.99.17). Genes: queA (SAMN04488542_12118, A0A1G7Q5A1), queA (FHR92_005355, A0A7W3XUK9)
  7-aminomethyl-7-carbaguanosine(34) in tRNA + S-adenosyl-L-methionine = epoxyqueuosine(34) in tRNA + adenine + L-methionine + 2 H(+) [RHEA:32155]

Pathway: tRNA-queuosine biosynthesis (trna modification) in Fontibacillus panacisegetis.
